UMP biosynthesis via salvage pathway in Streptomyces hainanensis

Class: Pyrimidine metabolism. Proteins placed by automatic annotation (unreviewed entries).

Sub-pathway: UMP from uracil
Step 1 of 1: uracil phosphoribosyltransferase (EC 2.4.2.9). Genes: upp (E1283_17565, A0A4R4T9L0)
  UMP + diphosphate = 5-phospho-alpha-D-ribose 1-diphosphate + uracil [RHEA:13017]
